EMBL GEMs Imtechella halotolerans K1: Murein Biosynthesis
Organism: Imtechella halotolerans K1
10 reactions and 4 genes.
The model file names no subsystems; reactions are grouped by the subsystem or pathway that their identifiers have in BiGG, VMH, KEGG or MetaCyc, so a group may be only a fragment of its pathway.

1. N-Acetylneuraminate pyruvate-lyase, EC 2.5.1.56
   N-Acetyl-D-mannosamine + H2O + Phosphoenolpyruvate => N-Acetylneuraminate + Phosphate  (cytosol)

2. Murein D,D-carboxypeptidase (murein5p3p) (periplasm), EC 3.4.16.4
   H2O + Two linked disacharide pentapeptide and tripeptide murein units (uncrosslinked, middle of chain) => D-Alanine + Two linked disacharide tetrapeptide and tripeptide murein units (uncrosslinked, middle of chain)  (periplasm)

3. Murein polymerizing transglycosylase
   2 Undecaprenyl-diphospho-N-acetylmuramoyl-(N-acetylglucosamine)-L-ala-D-glu-meso-2,6-diaminopimeloyl-D-ala-D-ala [cytosol] => 2 H+ [cytosol] + 2 Undecaprenyl diphosphate [cytosol] + Two linked disacharide pentapeptide murein units (uncrosslinked, middle of chain) [periplasm]
   Genes: WP_008236264.1 or WP_008236513.1 or WP_008237212.1

4. Murein crosslinking transpeptidase 1A:(A2pm->D-ala) (periplasm)
   Two linked disacharide pentapeptide murein units (uncrosslinked, middle of chain) => D-Alanine + Two disacharide linked murein units, pentapeptide crosslinked tetrapeptide (A2pm->D-ala) (middle of chain)  (periplasm)
   Genes: WP_008237776.1

5. Murein D,D-carboxypeptidase (murein5px4p) (periplasm), EC 3.4.16.4
   H2O + Two disacharide linked murein units, pentapeptide crosslinked tetrapeptide (A2pm->D-ala) (middle of chain) => D-Alanine + Two disacharide linked murein units, tetrapeptide corsslinked tetrapeptide (A2pm->D-ala) (middle of chain)  (periplasm)

6. Murein crosslinking transpeptidase 1B:(A2pm->A2pm) (periplasm)
   Two linked disacharide pentapeptide murein units (uncrosslinked, middle of chain) => D-Alanyl-D-alanine + Two disacharide linked murein units, pentapeptide corsslinked tripeptide (A2pm->A2pm) (middle of chain)  (periplasm)
   Genes: WP_008237776.1

7. Murein L,D-carboxypeptidase (murein5px3p) (periplasm), EC 3.4.17.13
   H2O + Two disacharide linked murein units, pentapeptide corsslinked tripeptide (A2pm->A2pm) (middle of chain) => D-Alanyl-D-alanine + Two disacharide linked murein units, tripeptide crosslinked tripeptide (A2pm->A2pm) (middle of chain)  (periplasm)

8. Murein polymerizing transglycosylase 2 (three linked units)
   Undecaprenyl-diphospho-N-acetylmuramoyl-(N-acetylglucosamine)-L-ala-D-glu-meso-2,6-diaminopimeloyl-D-ala-D-ala [cytosol] + Two linked disacharide pentapeptide murein units (uncrosslinked, middle of chain) [periplasm] => H+ [cytosol] + Undecaprenyl diphosphate [cytosol] + Three linked disacharide pentapeptide murein units (uncrosslinked, middle of chain) [periplasm]
   Genes: WP_008236513.1

9. Murein crosslinking transpeptidase 1A:(A2pm->D-ala) (periplasm)
   Three linked disacharide pentapeptide murein units (uncrosslinked, middle of chain) => 2 D-Alanine + Three disacharide linked murein units (pentapeptide crosslinked tetrapeptide (A2pm->D-ala) tetrapeptide corsslinked tetrapeptide (A2pm->D-ala)) (middle of chain)  (periplasm)
   Genes: WP_008237776.1

10. Murein D,D-carboxypeptidase (murein5px4px4p) (periplasm), EC 3.4.16.4
   H2O + Three disacharide linked murein units (pentapeptide crosslinked tetrapeptide (A2pm->D-ala) tetrapeptide corsslinked tetrapeptide (A2pm->D-ala)) (middle of chain) => D-Alanine + Three disacharide linked murein units (tetrapeptide crosslinked tetrapeptide (A2pm->D-ala) & tetrapeptide corsslinked tetrapeptide (A2pm->D-ala)) (middle of chain)  (periplasm)

Genes: WP_008237776.1, WP_008236264.1, WP_008236513.1, WP_008237212.1